# Aldosterone-regulated sodium reabsorption - Myotis lucifugus (little brown bat)
KEGG pathway mlf04960
Organism: Myotis lucifugus (little brown bat) (Eukaryotes > Animals > Mammals > Chiroptera)
Projected from a reference pathway through KEGG orthologs, so not all of it need apply to this organism.
Class: Organismal Systems > Excretory system

[Interactions and regulation (reference wiring, genes placed by orthology)]
- Cortisol activates NR3C2.
- NR3C2 induces expression of SCNN1A/SCNN1B/SCNN1G, SGK1, KRAS, FXYD4 and ATP1A3 group (ATP1A3, ATP1A2, ATP1A1, ATP1B3, ATP1B1, ATP1B2, ATP1B4, 102417711 [ATP1A], 102441641 [ATP1A]).
- SGK1 activates KCNJ1.
- SGK1 inhibits NEDD4L by phosphorylation.
- NEDD4L ubiquitinates SCNN1A/SCNN1B/SCNN1G.
- KRAS indirectly activates PIK3R3 group (PIK3R3, PIK3R1, PIK3R2, PIK3CD, PIK3CA, PIK3CB, 102419324 [PIK3R1_2_3], 102441522 [PIK3R1_2_3]).
- PIK3R3 group activates Phosphatidylinositol-3,4,5-trisphosphate.
- Phosphatidylinositol-3,4,5-trisphosphate activates PDPK1.
- PDPK1 activates SGK1 by phosphorylation.
- Aldosterone activates NR3C2.
- SFN binds NEDD4L.
- INS activates INSR.
- INSR activates IRS1.
- IRS1 activates PIK3R3 group.
- IGF1 activates INSR.

[Genes]
- HSD11B2 (102438657): corticosteroid 11-beta-dehydrogenase isozyme 2 [K00071; EC 1.1.1.-]
- PIK3CD (102422649): LOW QUALITY PROTEIN: phosphatidylinositol 4,5-bisphosphate 3-kinase catalytic subunit delta isoform [K00922; EC 2.7.1.153]
- PIK3CA (102433534): phosphatidylinositol 4,5-bisphosphate 3-kinase catalytic subunit alpha isoform isoform X1 [K00922; EC 2.7.1.153]
- PIK3CB (102441064): phosphatidylinositol 4,5-bisphosphate 3-kinase catalytic subunit beta isoform isoform X1 [K00922; EC 2.7.1.153]
- 102417711: LOW QUALITY PROTEIN: sodium/potassium-transporting ATPase subunit alpha-2-like [K01539; EC 7.2.2.13]
- ATP1A3 (102420715): sodium/potassium-transporting ATPase subunit alpha-3 [K01539; EC 7.2.2.13]
- ATP1A2 (102429118): sodium/potassium-transporting ATPase subunit alpha-2 [K01539; EC 7.2.2.13]
- ATP1A1 (102432129): LOW QUALITY PROTEIN: sodium/potassium-transporting ATPase subunit alpha-1 [K01539; EC 7.2.2.13]
- 102441641: sodium/potassium-transporting ATPase subunit alpha-4 [K01539; EC 7.2.2.13]
- ATP1B3 (102422636): sodium/potassium-transporting ATPase subunit beta-3 isoform X3 [K01540]
- ATP1B1 (102423315): sodium/potassium-transporting ATPase subunit beta-1 [K01540]
- ATP1B2 (102428886): sodium/potassium-transporting ATPase subunit beta-2 isoform X1 [K01540]
- ATP1B4 (102442187): protein ATP1B4 isoform X1 [K01540]
- 102419324: LOW QUALITY PROTEIN: phosphatidylinositol 3-kinase regulatory subunit beta-like [K02649]
- PIK3R3 (102426106): phosphatidylinositol 3-kinase regulatory subunit gamma [K02649]
- PIK3R1 (102427890): phosphatidylinositol 3-kinase regulatory subunit alpha isoform X2 [K02649]
- PIK3R2 (102429230): phosphatidylinositol 3-kinase regulatory subunit beta [K02649]
- 102441522: LOW QUALITY PROTEIN: phosphatidylinositol 3-kinase regulatory subunit beta-like [K02649]
- PRKCA (102438932): protein kinase C alpha type isoform X2 [K02677; EC 2.7.11.13]
- MAPK1 (102417755): mitogen-activated protein kinase 1 [K04371; EC 2.7.11.24]
- MAPK3 (102422236): mitogen-activated protein kinase 3 [K04371; EC 2.7.11.24]
- INS (102430737): insulin [K04526]
- INSR (102437355): LOW QUALITY PROTEIN: insulin receptor [K04527; EC 2.7.10.1]
- SCNN1A (102420504): amiloride-sensitive sodium channel subunit alpha isoform X1 [K04824]
- SCNN1B (102427602): amiloride-sensitive sodium channel subunit beta [K04825]
- SCNN1G (102427298): amiloride-sensitive sodium channel subunit gamma [K04827]
- KCNJ1 (102437921): ATP-sensitive inward rectifier potassium channel 1 isoform X1 [K04995]
- IGF1 (102424041): insulin-like growth factor I isoform X1 [K05459]
- PDPK1 (102431196): LOW QUALITY PROTEIN: 3-phosphoinositide-dependent protein kinase 1 [K06276; EC 2.7.11.1]
- SFN (102438844): 14-3-3 protein sigma [K06644]
- KRAS (102431999): GTPase KRas isoform X1 [K07827]
- NR3C2 (102439464): mineralocorticoid receptor [K08555]
- SGK1 (102421134): serine/threonine-protein kinase Sgk1 [K13302; EC 2.7.11.1]
- NEDD4L (102423366): E3 ubiquitin-protein ligase NEDD4-like isoform X1 [K13305; EC 2.3.2.26]
- NHERF2 (102422116): sodium/hydrogen exchange regulatory cofactor NHE-RF2 [K13358]
- FXYD4 (102418184): FXYD domain containing ion transport regulator 4 [K13359]
- IRS1 (102442509): insulin receptor substrate 1 [K16172]
- PRKCB (102428240): protein kinase C beta type [K19662; EC 2.7.11.13]
- 102419083: protein kinase C gamma type-like [K19663; EC 2.7.11.13]
